MapMan bin: Protein homeostasis > ubiquitin-proteasome system > ubiquitin-fold protein deconjugation > RUB deconjugation > COP9 signalosome complex > component *(CSN1)
Species: Solanum tuberosum
Database: MapMan bin assignment (Mercator4 v7, UniTato)
Identifier: 19.2.3.3.1.1
Parent bin: Protein homeostasis > ubiquitin-proteasome system > ubiquitin-fold protein deconjugation > RUB deconjugation > COP9 signalosome complex

Genes assigned to this bin (1):
- Soltu.DM.01G032370
